allantoin degradation to ureidoglycolate I (urea producing)

Organism: Zea mays CML228
Source: MaizeGDB_E2P2_CML228 E2P2 pathway table (computationally predicted pathway/genome database)

Steps:
1. (S)-(+)-allantoin + H2O => H+ + allantoate (EC 3.5.2.5; ALLANTOINASE-RXN)
   enzyme: allantoinase, encoded by Zm00022ab440520
2. H2O + allantoate => (S)-ureidoglycolate + urea (EC 3.5.3.4; ALLANTOICASE-RXN)
   no enzyme is linked to this step in the database

Genes (1): Zm00022ab440520

Identifier: PWY-5697
Pathway class: Allantoin Degradation
Evidence in the reference record: computational

Summary (from the reference record of this pathway):
Many organisms that degrade (S)-(+)-allantoin do so with the concomitant production of urea. There are two steps in which urea can form during allantoin degradation, and the first of them is the conversion of allantoate to (S)-ureidoglycolate (other organisms can perform this conversion with production of ammonia, see allantoin degradation to ureidoglycolate II (ammonia producing)). The enzyme responsible for this reaction is allantoicase, also known as allantoate amidinohydrolase. The urea that is formed is usually broken down to ammonia, either directly, by the enzyme urease, or in two steps, via the intermediate urea-1-carboxylate (see Urea Degradation).
